Pyridoxal 5'-phosphate salvage in Zemynaea arenosa

Class: Cofactor metabolism. Proteins placed by automatic annotation (unreviewed entries).

Sub-pathway: pyridoxal 5'-phosphate from pyridoxine 5'-phosphate
Step 1 of 1: pyridoxal 5'-phosphate synthase (EC 1.4.3.5). Genes: pdxH (E4L96_05130, A0A4Y9SP62)
  pyridoxine 5'-phosphate + O2 = pyridoxal 5'-phosphate + H2O2 [RHEA:15149]
  pyridoxamine 5'-phosphate + O2 + H2O = pyridoxal 5'-phosphate + H2O2 + NH4(+) [RHEA:15817]
